# Pyrimidine metabolism - Helicobacter bizzozeronii
KEGG pathway hbi00240
Organism: Helicobacter bizzozeronii (Prokaryotes > Bacteria > Campylobacterota > Helicobacter)
Projected from a reference pathway through KEGG orthologs, so not all of it need apply to this organism.
Class: Metabolism > Nucleotide metabolism

Pyrimidine deoxyribonucleotide biosynthesis, UDP => dTTP (module M00938, complete in this genome):
Step 1: UDP => dUDP. dUDP + Thioredoxin disulfide + H2O <=> Thioredoxin + UDP (R02018, EC 1.17.4.1). Catalysed by ribonucleoside-diphosphate reductase alpha chain: HBZC1_18480; ribonucleoside-diphosphate reductase beta chain: HBZC1_15600.
Step 2: dUDP <=> dUTP. ATP + dUDP <=> ADP + dUTP (R02331, EC 2.7.4.6). Catalysed by nucleoside-diphosphate kinase: HBZC1_12430.
Step 3: dUTP => dUMP. dUTP + H2O <=> dUMP + Diphosphate (R02100, EC 3.6.1.23). Catalysed by dUTP diphosphatase: HBZC1_18620.
Step 4: dUMP => dTMP. 5,10-Methylenetetrahydrofolate + dUMP + NADPH + H+ <=> Tetrahydrofolate + dTMP + NADP+ (R06613, EC 2.1.1.148). Catalysed by thymidylate synthase (FAD): HBZC1_16490.
Step 5: dTMP => dTDP. ATP + dTMP <=> ADP + dTDP (R02094, EC 2.7.4.9). Catalysed by dTMP kinase: HBZC1_13760.
Step 6: dTDP <=> dTTP. ATP + dTDP <=> ADP + dTTP (R02093, EC 2.7.4.6). Catalysed by nucleoside-diphosphate kinase: HBZC1_12430.

Pyrimidine ribonucleotide biosynthesis, UMP => UDP/UTP,CDP/CTP (module M00052, complete in this genome):
Step 1: UMP <=> UDP. ATP + UMP <=> ADP + UDP (R00158, EC 2.7.4.22). Catalysed by uridylate kinase: HBZC1_06090.
Step 2: UDP <=> UTP. ATP + UDP <=> ADP + UTP (R00156, EC 2.7.4.6). Catalysed by nucleoside-diphosphate kinase: HBZC1_12430.
Step 3: UTP => CTP. ATP + UTP + Ammonia <=> ADP + Orthophosphate + CTP (R00571, EC 6.3.4.2). Catalysed by CTP synthase: HBZC1_07410. Alternatively: ATP + UTP + L-Glutamine + H2O <=> ADP + Orthophosphate + CTP + L-Glutamate (R00573, EC 6.3.4.2). Catalysed by CTP synthase: HBZC1_07410.
Step 4: CTP <=> CDP. ATP + CDP <=> ADP + CTP (R00570, EC 2.7.4.6). Catalysed by nucleoside-diphosphate kinase: HBZC1_12430.

Deoxyribonucleotide biosynthesis, ADP/GDP/CDP/UDP => dATP/dGTP/dCTP/dUTP (module M00053, complete in this genome):
Step 1: ADP => dADP. dADP + Thioredoxin disulfide + H2O <=> Thioredoxin + ADP (R02017, EC 1.17.4.1). Catalysed by ribonucleoside-diphosphate reductase alpha chain: HBZC1_18480; ribonucleoside-diphosphate reductase beta chain: HBZC1_15600.
Step 2: dADP => dATP. ATP + dADP <=> ADP + dATP (R01137, EC 2.7.4.6). Catalysed by nucleoside-diphosphate kinase: HBZC1_12430.
Step 3: New starting compound: GDP => dGDP. dGDP + Thioredoxin disulfide + H2O <=> GDP + Thioredoxin (R02019, EC 1.17.4.1). Catalysed by ribonucleoside-diphosphate reductase alpha chain: HBZC1_18480; ribonucleoside-diphosphate reductase beta chain: HBZC1_15600.
Step 4: dGDP => dGTP. ATP + dGDP <=> ADP + dGTP (R01857, EC 2.7.4.6). Catalysed by nucleoside-diphosphate kinase: HBZC1_12430.
Step 5: New starting compound: CDP => dCDP. dCDP + Thioredoxin disulfide + H2O <=> Thioredoxin + CDP (R02024, EC 1.17.4.1). Catalysed by ribonucleoside-diphosphate reductase alpha chain: HBZC1_18480; ribonucleoside-diphosphate reductase beta chain: HBZC1_15600.
Step 6: dCDP <=> dCTP. ATP + dCDP <=> ADP + dCTP (R02326, EC 2.7.4.6). Catalysed by nucleoside-diphosphate kinase: HBZC1_12430.
Step 7: New starting compound: UDP => dUDP. Reaction R02018 (HBZC1_18480, HBZC1_15600), as in step 1 of module M00938.
Step 8: dUDP <=> dUTP. Reaction R02331 (HBZC1_12430), as in step 2 of module M00938.

De novo pyrimidine biosynthesis, glutamine (+ PRPP) => UMP (module M00051, partly present):
Step 1: L-Glutamine => Carbamoyl phosphate. 2 ATP + L-Glutamine + HCO3- + H2O <=> 2 ADP + Orthophosphate + L-Glutamate + Carbamoyl phosphate (R00575, EC 6.3.5.5). Catalysed by carbamoyl-phosphate synthase large subunit: HBZC1_01970; carbamoyl-phosphate synthase small subunit: HBZC1_00100.
Step 2: Carbamoyl phosphate => N-Carbamoyl-L-aspartate. Carbamoyl phosphate + L-Aspartate <=> Orthophosphate + N-Carbamoyl-L-aspartate (R01397, EC 2.1.3.2). Catalysed by aspartate carbamoyltransferase catalytic subunit: HBZC1_07620.
Step 3: N-Carbamoyl-L-aspartate <=> (S)-Dihydroorotate. (S)-Dihydroorotate + H2O <=> N-Carbamoyl-L-aspartate (R01993, EC 3.5.2.3). Catalysed by dihydroorotase: HBZC1_02150, HBZC1_15960.
Step 4: (S)-Dihydroorotate <=> Orotate. (S)-Dihydroorotate + Quinone <=> Orotate + Hydroquinone (R01868, EC 1.3.5.2). Catalysed by dihydroorotate dehydrogenase: HBZC1_04460.
Step 5: Orotate + 5-Phospho-alpha-D-ribose 1-diphosphate <=> Orotidine 5'-phosphate. Orotidine 5'-phosphate + Diphosphate <=> Orotate + 5-Phospho-alpha-D-ribose 1-diphosphate (R01870, EC 2.4.2.10). Catalysed by orotate phosphoribosyltransferase: HBZC1_00290.
Step 6: Orotidine 5'-phosphate => UMP. Orotidine 5'-phosphate <=> UMP + CO2 (R00965, EC 4.1.1.23). Catalysed by orotidine-5'-phosphate decarboxylase: HBZC1_07250.

Further reactions:
UMP => Uridine. UMP + H2O <=> Uridine + Orthophosphate (R00963, EC 3.1.3.5). Catalysed by 5'/3'-nucleotidase: HBZC1_05320.
dUMP => dUDP. ATP + dUMP <=> ADP + dUDP (R02098, EC 2.7.4.9). Catalysed by dTMP kinase: HBZC1_13760.
dUMP => Deoxyuridine. dUMP + H2O <=> Deoxyuridine + Orthophosphate (R02102, EC 3.1.3.5). Catalysed by 5'/3'-nucleotidase: HBZC1_05320.
dTMP => Thymidine. dTMP + H2O <=> Thymidine + Orthophosphate (R01569, EC 3.1.3.5). Catalysed by 5'/3'-nucleotidase: HBZC1_05320.
CMP => Cytidine. CMP + H2O <=> Cytidine + Orthophosphate (R00511, EC 3.1.3.5). Catalysed by 5'/3'-nucleotidase: HBZC1_05320.
dCMP => Deoxycytidine. dCMP + H2O <=> Deoxycytidine + Orthophosphate (R01664, EC 3.1.3.5). Catalysed by 5'/3'-nucleotidase: HBZC1_05320.
2'-Deoxy-5-hydroxymethylcytidine-5'-diphosphate => 2'-Deoxy-5-hydroxymethylcytidine-5'-triphosphate. 2'-Deoxy-5-hydroxymethylcytidine-5'-diphosphate + ATP <=> 2'-Deoxy-5-hydroxymethylcytidine-5'-triphosphate + ADP (R00139, EC 2.7.4.6). Catalysed by nucleoside-diphosphate kinase: HBZC1_12430.
dCTP => dUTP. dCTP + H2O <=> dUTP + Ammonia (R02325, EC 3.5.4.13). Catalysed by dCTP deaminase: HBZC1_05240.
3'-UMP => Uridine. 3'-UMP + H2O <=> Uridine + Orthophosphate (R01877, EC 3.1.3.6). Catalysed by 5'/3'-nucleotidase: HBZC1_05320.
3'-CMP => Cytidine. 3'-CMP + H2O <=> Cytidine + Orthophosphate (R02370, EC 3.1.3.6). Catalysed by 5'/3'-nucleotidase: HBZC1_05320.

Modules complete in this genome:
Pyrimidine ribonucleotide biosynthesis, UMP => UDP/UTP,CDP/CTP (M00052)
Deoxyribonucleotide biosynthesis, ADP/GDP/CDP/UDP => dATP/dGTP/dCTP/dUTP (M00053)
Pyrimidine deoxyribonucleotide biosynthesis, UDP => dTTP (M00938)
